Organism: Bos taurus

Inferred computationally, by protein orthology, from the curated human pathway; names of forms and residue numbers follow that pathway's proteins.

Steps in order:

1. RHOC GEFs activate RHOC
Inputs: GTP [cytosol] + RHOC:GDP [plasma membrane]
Outputs: RHOC:GTP [plasma membrane] + GDP [cytosol]
Enzyme or catalyst: RHOC GEFs [cytosol], guanyl-nucleotide exchange factor activity
Where:
  RHOC:GDP = complex of GDP, RHOC
  RHOC:GTP = complex of GTP, RHOC
  RHOC GEFs = any of AKAP13, ARHGEF1, ARHGEF5, ARHGEF10, ARHGEF10L, ARHGEF11, ARHGEF12, ARHGEF17, ARHGEF25(1-580), ARHGEF28, Homologues of MCF2, MCF2L, PREX1, VAV2
  Homologues of MCF2 = any of MCF2, LOC112445816
References, PMID: 21454492, 19713215, 22673745, 23255595, 22911862, 15107133, 7721814, 12221096, 16896804, 16112081
Next: step 2, step 6, step 4, step 5

2. RHOC translocates to the endoplasmic reticulum membrane
Inputs: RHOC:GTP [plasma membrane]
Outputs: RHOC:GTP [endoplasmic reticulum membrane]
References, PMID: 8807639
Next: step 3

3. RHOC activates endoplasmic reticulum effectors
Inputs: RHOC:GTP + RHOC endoplasmic reticulum effectors
Outputs: RHOC:GTP:RHOC endoplasmic reticulum effectors
Location: endoplasmic reticulum membrane
Where:
  RHOC endoplasmic reticulum effectors = any of LBR, LMAN1, STX5, VAPB
  RHOC:GTP:RHOC endoplasmic reticulum effectors = complex of RHOC:GTP, RHOC endoplasmic reticulum effectors
References, PMID: 31871319

4. RHOC GAPs stimulate RHOC GTPase activity
Inputs: RHOC:GTP [plasma membrane] + H2O [cytosol]
Outputs: Pi [cytosol] + RHOC:GDP [plasma membrane]
Enzyme or catalyst: RHOC GAPs [cytosol], GTPase activator activity
Where:
  RHOC GAPs = any of ARHGAP1, ARHGAP5, ARHGAP18 homologue F1MJH8, ARHGAP26, DLC1, MYO9B, RACGAP1, STARD13, ABR, ARHGAP21 homologue F1MHG5, ARHGAP32, ARHGAP35, ARHGAP39, BCR, DEPDC1B, OPHN1, PIK3R1
References, PMID: 17765681, 31871319, 19713215, 17077126, 22673745, 17932950, 15107133, 16776779, 16896804, 11207612, 21454492, 23255595, 22911862, 23200924, 27481945, 16777452, 25425145, 7721814, 16112081

5. RHOC binds effectors at the plasma membrane
Inputs: RHOC:GTP [plasma membrane] + RHOC effectors [cytosol]
Outputs: RHOC:GTP:RHOC effectors [plasma membrane]
Where:
  RHOC effectors = any of A0A3Q1LV55, CIT-3, DAAM1, DIAPH1, FMNL2, IQGAP1 dimer, PKN1, PKN2, PKN3, ROCK1, ROCK2, RTKN, ABCD3, ACBD5, ANLN, ARHGAP1, BCR, C1QBP, CAV1, CAVIN1, CCDC187 homologue F1MDL7, DEPDC1B, DIAPH3, FMNL3, FLOT1, FLOT2, IQGAP3 dimer, JUP, MCAM, MYO9B, RHOA, SLK, STOM, TFRC(1-760), TJP2(1-1190), A0A3Q1LIE9
  DIAPH1 (as a complex) = complex of 2 DIAPH1
  IQGAP1 dimer = complex of 2 IQGAP1
  DIAPH3 (as a complex) = complex of 2 DIAPH3
  IQGAP3 dimer = complex of 2 IQGAP3
  RHOC:GTP:RHOC effectors = complex of RHOC:GTP, RHOC effectors
References, PMID: 20101212, 21576392, 31871319, 9792683, 24128008, 8543060, 18218625, 8662891, 22992742, 8816443, 22790947

6. GDIs block activation of RHOC
Inputs: ARHGDIA [cytosol] + RHOC:GDP [plasma membrane]
Outputs: RHOC:GDP:ARHGDIA [cytosol]
Where:
  RHOC:GDP:ARHGDIA = complex of ARHGDIA, RHOC:GDP
References, PMID: 21757538, 8939998, 20400958

Genes (69): A0A3Q1LIE9, A0A3Q1LSX9, A0A3Q1LV55, ABCD3, ABR, ACBD5, AKAP13, ANLN, ARHGAP1, ARHGAP26, ARHGAP32, ARHGAP35, ARHGAP39, ARHGAP5, ARHGDIA, ARHGEF1, ARHGEF10, ARHGEF10L, ARHGEF11, ARHGEF12, ARHGEF17, ARHGEF25, ARHGEF28, ARHGEF5, BCR, C1QBP, CAV1, CAVIN1, DAAM1, DEPDC1B, DIAPH1, DIAPH3, DLC1, F1MDL7, F1MHG5, F1MJH8, FLOT1, FLOT2, FMNL3, IQGAP1, IQGAP3, JUP, LBR, LMAN1, LOC112445816, MCAM, MCF2, MCF2L, MYO9B, OPHN1, PIK3R1, PKN1, PKN2, PKN3, PREX1, RACGAP1, RHOA, RHOC, ROCK1, ROCK2, RTKN, SLK, STARD13, STOM, STX5, TFRC, TJP2, VAPB, VAV2

Pathway: RHOC GTPase cycle
Reactome R-BTA-9013106

Parent pathway: RHO GTPase cycle

References, PMID: 31340863, 28664531, 24642482, 15501444